A KEGG organism pathway
Organism: Pseudarthrobacter defluvii (Prokaryotes > Bacteria > Actinomycetota > Pseudarthrobacter)
Projected from a reference pathway through KEGG orthologs, so not all of it need apply to this organism.
Only part of this genome's gene assignments is listed here.

Genes:
- dnaE (JCQ34_07635): DNA polymerase III subunit alpha [K02337; EC 2.7.7.7]
- dnaN (JCQ34_00010): DNA polymerase III subunit beta [K02338; EC 2.7.7.7]
- holA (JCQ34_09905): DNA polymerase III subunit delta [K02340; EC 2.7.7.7]
- JCQ34_03420: DNA polymerase III subunit delta' [K02341; EC 2.7.7.7]
- JCQ34_11630: exonuclease [K02342; EC 2.7.7.7]
- JCQ34_12560: 3'-5' exonuclease [K02342; EC 2.7.7.7]
- JCQ34_02655: DNA polymerase III subunit gamma and tau [K02343; EC 2.7.7.7]
- JCQ34_10915: single-stranded DNA-binding protein [K03111]
- JCQ34_19270: single-stranded DNA-binding protein [K03111]
- ssb (JCQ34_20375): single-stranded DNA-binding protein [K03111]
- JCQ34_20860: single-stranded DNA-binding protein [K03111]
- JCQ34_12900: exodeoxyribonuclease VII large subunit [K03601; EC 3.1.11.6]
- JCQ34_12905: exodeoxyribonuclease VII small subunit [K03602; EC 3.1.11.6]
- pcrA (JCQ34_03910): DNA helicase PcrA [K03657; EC 5.6.2.4]
- JCQ34_12530: ATP-dependent DNA helicase UvrD2 [K03657; EC 5.6.2.4]
- JCQ34_12545: ATP-dependent helicase [K03657; EC 5.6.2.4]

Name of this pathway: Mismatch repair - Pseudarthrobacter defluvii
KEGG pathway pdel03430
Class: Genetic Information Processing > Replication and repair

DNA mismatch repair (MMR) is a highly conserved biological pathway that plays a key role in maintaining genomic stability. MMR corrects DNA mismatches generated during DNA replication, thereby preventing mutations from becoming permanent in dividing cells. MMR also suppresses homologous recombination and was recently shown to play a role in DNA damage signaling. Defects in MMR are associated with genome-wide instability, predisposition to certain types of cancer including HNPCC, resistance to certain chemotherapeutic agents, and abnormalities in meiosis and sterility in mammalian systems. The Escherichia coli MMR pathway has been extensively studied and is well characterized. In E. coli, the mismatch-activated MutS-MutL-ATP complex licenses MutH to incise the nearest unmethylated GATC sequence. UvrD and an exonuclease generate a gap. This gap is filled by pol III and DNA ligase. The GATC sites are then methylated by Dam. Several human MMR proteins have been identified based on their homology to E. coli MMR proteins. These include human homologs of MutS and MutL. Although E. coli MutS and MutL proteins are homodimers, human MutS and MutL homologs are heterodimers. The role of hemimethylated dGATC sites as a signal for strand discrimination is not conserved from E. coli to human. Human MMR is presumed to be nick-directed in vivo, and is thought to discriminate daughter and template strands using a strand-specific nick.
